L-proline degradation into L-glutamate in Wickerhamiella sorbophila

Class: Amino-acid degradation. Proteins placed by automatic annotation (unreviewed entries).

Sub-pathway: L-glutamate from L-proline
Step 2 of 2: L-glutamate gamma-semialdehyde dehydrogenase (EC 1.2.1.88). Genes: B9G98_02413 (A0A2T0FIG7)
  L-glutamate 5-semialdehyde + NAD(+) + H2O = L-glutamate + NADH + 2 H(+) [RHEA:30235]
